Rhodococcus aetherivorans N1
============================

Carbohydrate-active enzymes of this genome, by CAZy family (locus or protein name [GenBank protein]).
Taxonomy ID: 191292
Lineage: cellular organisms; Bacteria; Bacillati; Actinomycetota; Actinomycetes; Mycobacteriales; Nocardiaceae; Rhodococcus
Glycoside Hydrolases (GH) in 48 proteins; GlycosylTransferases (GT) in 52 proteins; Carbohydrate Esterases (CE) in 6 proteins; Carbohydrate-Binding Modules (CBM) in 5 proteins

GH1
  OCS65_13970 [UYF91662.1]
GH3
  OCS65_05860 [UYF95285.1]
  OCS65_27475 [UYF94110.1]
GH13
  OCS65_15090 [UYF91856.1]
  OCS65_18155 [UYF92406.1]
  OCS65_23030 (TreS) [UYF93289.1]
  OCS65_13830 (TreY) [UYF96754.1]
  OCS65_18685 [UYF92498.1]
GH15
  OCS65_25575 (OtsB) [UYF93764.1]
  OCS65_12605 [UYF96529.1]
  OCS65_06875 [UYF95479.1]
  OCS65_12850 [UYF96573.1]
  OCS65_02545 [UYF94674.1]
GH23
  OCS65_08020 [UYF95692.1]
  OCS65_28170 [UYF97189.1]
  OCS65_29670 [UYF97411.1]
GH26
  OCS65_16245 [UYF96947.1]
GH43
  OCS65_26145 [UYF93864.1]
GH57
  OCS65_12260 [UYF96468.1]
GH63
  OCS65_01575 [UYF94494.1]
GH65
  OCS65_18370 (OtsB) [UYF92446.1]
  OCS65_25485 (OtsB) [UYF93748.1]
  OCS65_26360 [UYF93905.1]
GH76
  OCS65_08115 [UYF95709.1]
GH77
  OCS65_19220 (MalQ) [UYF92593.1]
GH88
  OCS65_29155 [UYF97322.1]
GH140
  OCS65_25450 [UYF93741.1]
GH178
  OCS65_23595 [UYF93392.1]
GH183
  OCS65_05930 [UYF95298.1]
  OCS65_03605 [UYF94877.1]
  OCS65_01380 [UYF94457.1]
  OCS65_26620 [UYF93952.1]
GHnc
  OCS65_21250 [UYF92973.1]
  OCS65_20465 [UYF92829.1]
  OCS65_21790 [UYF93072.1]
  OCS65_26975 (fragment) [UYF94021.1]
  OCS65_21380 [UYF92998.1]
  OCS65_09310 [UYF95929.1]
  OCS65_28975 [UYF97291.1]
  OCS65_07615 [UYF95614.1]
  OCS65_20470 [UYF92830.1]
  OCS65_07495 [UYF95591.1]
  OCS65_22890 [UYF93262.1]
  OCS65_20705 [UYF92872.1]
GT1
  OCS65_17030 [UYF92200.1]
GT2
  OCS65_27700 [UYF94146.1]
  OCS65_16255 [UYF92062.1]
  OCS65_07625 [UYF95616.1]
  OCS65_21490 [UYF93017.1]
  OCS65_23020 [UYF93287.1]
  OCS65_27715 [UYF97087.1]
  OCS65_27710 [UYF94148.1]
  OCS65_13490 [UYF96690.1]
  OCS65_27860 [UYF94173.1]
  OCS65_21580 [UYF93034.1]
  OCS65_11485 [UYF96330.1]
  OCS65_15055 [UYF91849.1]
  OCS65_10285 (MftF) [UYF96105.1]
  OCS65_21545 [UYF93028.1]
  OCS65_27680 [UYF94142.1]
GT4
  OCS65_05165 [UYF95156.1]
  OCS65_07700 (fragment) [UYF95631.1]
  OCS65_21565 [UYF93031.1]
  OCS65_16485 [UYF92106.1]
  OCS65_27880 [UYF94177.1]
  OCS65_12255 [UYF96467.1]
  OCS65_13410 [UYF96676.1]
  OCS65_09300 (MshA) [UYF95927.1]
  OCS65_20510 (GlgA) [UYF92837.1]
  OCS65_09680 [UYF95994.1]
  OCS65_05815 [UYF95276.1]
  OCS65_24360 [UYF93531.1]
  OCS65_21505 [UYF93020.1]
  OCS65_23605 [UYF93394.1]
GT20
  OCS65_14140 [UYF91692.1]
  OCS65_24920 [UYF97055.1]
GT26+GT2
  OCS65_21550 [UYF93029.1]
GT28
  OCS65_13570 (MurG) [UYF96706.1]
GT35
  OCS65_18680 (GlgP) [UYF92497.1]
GT39
  OCS65_21870 [UYF97014.1]
GT51
  OCS65_26095 [UYF97069.1]
  OCS65_02140 [UYF94599.1]
  OCS65_02075 [UYF94586.1]
  OCS65_06345 [UYF95379.1]
GT53
  OCS65_27785 [UYF94160.1]
  OCS65_27790 [UYF94161.1]
GT81
  OCS65_20535 [UYF92842.1]
GT83
  OCS65_27695 (fragment) [UYF94145.1]
GT85
  OCS65_27760 [UYF97089.1]
GT87
  OCS65_03590 [UYF94874.1]
  OCS65_20685 (fragment) [UYF92869.1]
GT89
  OCS65_27845 [UYF97091.1]
GT119
  OCS65_13565 (FtsW) [UYF96705.1]
  OCS65_01015 [UYF94390.1]
GTnc
  OCS65_21470 [UYF93014.1]
CE1
  OCS65_27835 [UYF94169.1]
  OCS65_27840 [UYF94170.1]
  OCS65_23135 [UYF93309.1]
CE4
  OCS65_26915 [UYF94009.1]
CE14
  OCS65_21235 (McA) [UYF92970.1]
  OCS65_20655 (MshB) [UYF92864.1]
CBM48+GH13
  OCS65_13740 (TreZ) [UYF96736.1]
  OCS65_18690 (GlgB) [UYF92499.1]
  OCS65_12200 (GlgX) [UYF96457.1]
  OCS65_13835 (GlgX) [UYF96755.1]
CBM50
  OCS65_07975 [UYF95683.1]